Pathway: Pentose and glucuronate interconversions - Celeribacter marinus
KEGG pathway cmar00040
Organism: Celeribacter marinus (Prokaryotes > Bacteria > Alphaproteobacteria > Celeribacter)
Derived from the reference map by orthology, which does not show that the pathway is active here.
Class: Metabolism > Carbohydrate metabolism

Glucuronate degradation, glucuronate => pyruvate + glyceraldehyde-3P (module M00061, complete in this genome):
(1) D-Glucuronate <=> D-Fructuronate (R01482, EC 5.3.1.12). Catalysed by glucuronate isomerase: IMCC12053_256.
(2) D-Fructuronate <=> D-Mannonate. D-Mannonate + NAD+ <=> D-Fructuronate + NADH + H+ (R02454, EC 1.1.1.57). Catalysed by fructuronate reductase: IMCC12053_259.
(3) D-Mannonate <=> 2-Dehydro-3-deoxy-D-gluconate. D-Mannonate <=> 2-Dehydro-3-deoxy-D-gluconate + H2O (R05606, EC 4.2.1.8). Catalysed by mannonate dehydratase: IMCC12053_2759.
(4) 2-Dehydro-3-deoxy-D-gluconate <=> 2-Dehydro-3-deoxy-6-phospho-D-gluconate. ATP + 2-Dehydro-3-deoxy-D-gluconate <=> ADP + 2-Dehydro-3-deoxy-6-phospho-D-gluconate (R01541, EC 2.7.1.45). Catalysed by 2-dehydro-3-deoxygluconokinase: IMCC12053_254.
(5) 2-Dehydro-3-deoxy-6-phospho-D-gluconate <=> Pyruvate + D-Glyceraldehyde 3-phosphate. 2-Dehydro-3-deoxy-6-phospho-D-gluconate <=> D-Glyceraldehyde 3-phosphate + Pyruvate (R05605, EC 4.1.2.14). Catalysed by 2-dehydro-3-deoxyphosphogluconate aldolase / (4S)-4-hydroxy-2-oxoglutarate aldolase: IMCC12053_2284.

Further reactions:
* UDP-glucose <=> UDP-glucuronate. UDP-glucose + H2O + 2 NAD+ <=> UDP-glucuronate + 2 NADH + 2 H+ (R00286, EC 1.1.1.22). Catalysed by UDPglucose 6-dehydrogenase: IMCC12053_367, IMCC12053_6.
* Xylitol <=> D-Xylulose. Xylitol + NAD+ <=> D-Xylulose + NADH + H+ (R01896, EC 1.1.1.9). Catalysed by D-xylulose reductase: IMCC12053_2454.
* D-Xylulose <=> D-Xylulose 5-phosphate. ATP + D-Xylulose <=> ADP + D-Xylulose 5-phosphate (R01639, EC 2.7.1.17). Catalysed by xylulokinase: IMCC12053_252.
* Pectin => Pectate. Pectin + n H2O <=> n Methanol + Pectate (R02362, EC 3.1.1.11). Catalysed by pectinesterase: IMCC12053_3087.
* D-Glucose 1-phosphate => UDP-glucose. UTP + D-Glucose 1-phosphate <=> Diphosphate + UDP-glucose (R00289, EC 2.7.7.9). Catalysed by UTP--glucose-1-phosphate uridylyltransferase: IMCC12053_1826, IMCC12053_29.
* D-Galacturonate <=> D-Tagaturonate (R01983, EC 5.3.1.12). Catalysed by glucuronate isomerase: IMCC12053_256.
* L-Xylulose <=> L-Lyxose (R01906, EC 5.3.1.-). Catalysed by L-rhamnose isomerase / sugar isomerase: IMCC12053_2315.
* D-Xylonate <=> 2-Dehydro-3-deoxy-D-xylonate. D-Xylonate <=> 2-Dehydro-3-deoxy-D-xylonate + H2O (R02429, EC 4.2.1.82). Catalysed by xylonate dehydratase: IMCC12053_2219.
* 2,5-Dioxopentanoate => 2-Oxoglutarate. 2,5-Dioxopentanoate + NADP+ + H2O <=> 2-Oxoglutarate + NADPH + H+ (R00264, EC 1.2.1.26). Catalysed by 2,5-dioxopentanoate dehydrogenase: IMCC12053_670.
* D-Xylose <=> D-Xylulose (R01432, EC 5.3.1.5). Catalysed by xylose isomerase: IMCC12053_253.
* D-Xylulose <=> D-Lyxose (R01898, EC 5.3.1.15). Catalysed by D-lyxose ketol-isomerase: IMCC12053_240.
* 5-Dehydro-4-deoxy-D-glucuronate <=> (4S)-4,6-Dihydroxy-2,5-dioxohexanoate (R04383, EC 5.3.1.17). Catalysed by 4-deoxy-L-threo-5-hexosulose-uronate ketol-isomerase: IMCC12053_257.
* 4-Deoxy-L-threo-hex-4-enopyranuronate <=> 5-Dehydro-4-deoxy-D-glucuronate (R13196, EC 4.2.99.25). Catalysed by unsaturated pyranuronate lyase: IMCC12053_331.
* 2-Dehydro-3-deoxy-D-gluconate <=> (4S)-4,6-Dihydroxy-2,5-dioxohexanoate. 2-Dehydro-3-deoxy-D-gluconate + NAD+ <=> (4S)-4,6-Dihydroxy-2,5-dioxohexanoate + NADH + H+ (R01542, EC 1.1.1.127). Catalysed by 2-dehydro-3-deoxy-D-gluconate 5-dehydrogenase: IMCC12053_1995, IMCC12053_258.
* D-Ribulose 5-phosphate <=> D-Xylulose 5-phosphate (R01529, EC 5.1.3.1). Catalysed by ribulose-phosphate 3-epimerase: IMCC12053_2768.
* D-Ribulose <=> D-Ribulose 5-phosphate. ATP + D-Ribulose <=> ADP + D-Ribulose 5-phosphate (R01526, EC 2.7.1.47). Catalysed by D-ribulokinase: IMCC12053_2338.

Modules complete in this genome:
* Glucuronate degradation, glucuronate => pyruvate + glyceraldehyde-3P (M00061)
